A KEGG organism pathway
Organism: Herbaspirillum hiltneri (Prokaryotes > Bacteria > Betaproteobacteria > Herbaspirillum)
The steps and any description are KEGG's general ones. This genome's genes are matched to them by orthology.

## Reaction sequence 1
1. Acetyl-CoA + Oxaloacetate <=> Citrate. Citrate + CoA <=> Acetyl-CoA + H2O + Oxaloacetate (R00351, EC 2.3.3.1, 2.3.3.5). Catalysed by citrate synthase: gltA (F506_10830), F506_14685; 2-methylcitrate synthase: F506_15215.
2. Citrate <=> Isocitrate. Citrate <=> cis-Aconitate + H2O (R01325, EC 4.2.1.3). Catalysed by aconitate hydratase A / 2-methylisocitrate dehydratase: acnA (F506_10780). Then: Isocitrate <=> cis-Aconitate + H2O (R01900, EC 4.2.1.3). Catalysed by aconitate hydratase A / 2-methylisocitrate dehydratase: acnA. Alternatively: Citrate <=> Isocitrate (R01324, EC 4.2.1.3). Catalysed by aconitate hydratase A / 2-methylisocitrate dehydratase: acnA.
3. Isocitrate => 2-Oxoglutarate. Isocitrate + NADP+ <=> Oxalosuccinate + NADPH + H+ (R01899, EC 1.1.1.42). Catalysed by isocitrate dehydrogenase: F506_18785, F506_22120. Then: Oxalosuccinate <=> 2-Oxoglutarate + CO2 (R00268, EC 1.1.1.42). Catalysed by isocitrate dehydrogenase: F506_18785, F506_22120. Alternatively: Isocitrate + NADP+ <=> 2-Oxoglutarate + CO2 + NADPH + H+ (R00267, EC 1.1.1.42). Catalysed by isocitrate dehydrogenase: F506_18785, F506_22120.
4. 2-Oxoglutarate + Enzyme N6-(lipoyl)lysine => [Dihydrolipoyllysine-residue succinyltransferase] S-succinyldihydrolipoyllysine. 2-Oxoglutarate + Thiamin diphosphate <=> 3-Carboxy-1-hydroxypropyl-ThPP + CO2 (R00621, EC 1.2.4.2). Catalysed by 2-oxoglutarate dehydrogenase E1 component: F506_09985, sucA (F506_10835). Then: 3-Carboxy-1-hydroxypropyl-ThPP + Enzyme N6-(lipoyl)lysine <=> [Dihydrolipoyllysine-residue succinyltransferase] S-succinyldihydrolipoyllysine + Thiamin diphosphate (R03316, EC 1.2.4.2). Catalysed by 2-oxoglutarate dehydrogenase E1 component: F506_09985, sucA. Alternatively: 2-Oxoglutarate + Enzyme N6-(lipoyl)lysine <=> [Dihydrolipoyllysine-residue succinyltransferase] S-succinyldihydrolipoyllysine + CO2 (R01700, EC 1.2.4.2). Catalysed by 2-oxoglutarate dehydrogenase E1 component: F506_09985, sucA.
5. [Dihydrolipoyllysine-residue succinyltransferase] S-succinyldihydrolipoyllysine <=> Succinyl-CoA + Enzyme N6-(dihydrolipoyl)lysine. Succinyl-CoA + Enzyme N6-(dihydrolipoyl)lysine <=> CoA + [Dihydrolipoyllysine-residue succinyltransferase] S-succinyldihydrolipoyllysine (R02570, EC 2.3.1.61). Catalysed by 2-oxoglutarate dehydrogenase E2 component (dihydrolipoamide succinyltransferase): F506_10840.
6. Enzyme N6-(dihydrolipoyl)lysine <=> Enzyme N6-(lipoyl)lysine. Enzyme N6-(dihydrolipoyl)lysine + NAD+ <=> Enzyme N6-(lipoyl)lysine + NADH + H+ (R07618, EC 1.8.1.4). Catalysed by dihydrolipoyl dehydrogenase: F506_04005, F506_08280, F506_10845.
7. Succinyl-CoA <=> Succinate. ATP + Succinate + CoA <=> ADP + Orthophosphate + Succinyl-CoA (R00405, EC 6.2.1.5). Catalysed by succinyl-CoA synthetase alpha subunit: F506_06585; succinyl-CoA synthetase beta subunit: sucC (F506_06580). Alternatively: Succinyl-CoA + Acetate <=> Acetyl-CoA + Succinate (R10343, EC 2.8.3.18). Catalysed by succinyl-CoA:acetate CoA-transferase: F506_07805.
8. Succinate <=> Fumarate. Quinone + Succinate <=> Hydroquinone + Fumarate (R02164, EC 1.3.5.1). Catalysed by succinate dehydrogenase flavoprotein subunit: F506_10815; succinate dehydrogenase iron-sulfur subunit: sdhB (F506_10820); succinate dehydrogenase cytochrome b subunit: F506_10805; succinate dehydrogenase membrane anchor subunit: F506_10810.
9. Fumarate <=> (S)-Malate. (S)-Malate <=> Fumarate + H2O (R01082, EC 4.2.1.2). Catalysed by fumarate hydratase, class I: F506_09895; fumarate hydratase, class II: F506_17125.
10. (S)-Malate <=> Oxaloacetate. (S)-Malate + NAD+ <=> Oxaloacetate + NADH + H+ (R00342, EC 1.1.1.37). Catalysed by malate dehydrogenase: F506_10795.

## Reaction sequence 2
1. Pyruvate + Thiamin diphosphate => 2-(alpha-Hydroxyethyl)thiamine diphosphate. Pyruvate + Thiamin diphosphate <=> 2-(alpha-Hydroxyethyl)thiamine diphosphate + CO2 (R00014, EC 1.2.4.1). Catalysed by pyruvate dehydrogenase E1 component: aceE (F506_08270), F506_18910.
2. 2-(alpha-Hydroxyethyl)thiamine diphosphate + Enzyme N6-(lipoyl)lysine <=> [Dihydrolipoyllysine-residue acetyltransferase] S-acetyldihydrolipoyllysine + Thiamin diphosphate (R03270, EC 1.2.4.1). Catalysed by pyruvate dehydrogenase E1 component: aceE, F506_18910.
3. [Dihydrolipoyllysine-residue acetyltransferase] S-acetyldihydrolipoyllysine <=> Acetyl-CoA + Enzyme N6-(dihydrolipoyl)lysine. Acetyl-CoA + Enzyme N6-(dihydrolipoyl)lysine <=> CoA + [Dihydrolipoyllysine-residue acetyltransferase] S-acetyldihydrolipoyllysine (R02569, EC 2.3.1.12). Catalysed by pyruvate dehydrogenase E2 component (dihydrolipoyllysine-residue acetyltransferase): F506_04000, F506_08275.
- Alternative to steps 1-3: Pyruvate => Acetyl-CoA. Pyruvate + CoA + NAD+ <=> Acetyl-CoA + CO2 + NADH + H+ (R00209, EC 1.2.1.104). Catalysed by pyruvate dehydrogenase E1 component: aceE, F506_18910; dihydrolipoyl dehydrogenase: F506_04005, F506_08280, F506_10845; pyruvate dehydrogenase E2 component (dihydrolipoyllysine-residue acetyltransferase): F506_04000, F506_08275.
4. Enzyme N6-(dihydrolipoyl)lysine <=> Enzyme N6-(lipoyl)lysine. Reaction R07618 (F506_04005, F506_08280, F506_10845), as in step 6 of reaction sequence 1.

## Further reactions
- Oxaloacetate => Phosphoenolpyruvate. GTP + Oxaloacetate <=> GDP + Phosphoenolpyruvate + CO2 (R00431, EC 4.1.1.32). Catalysed by phosphoenolpyruvate carboxykinase (GTP): F506_02855.
- Oxaloacetate => Phosphoenolpyruvate. ITP + Oxaloacetate <=> IDP + Phosphoenolpyruvate + CO2 (R00726, EC 4.1.1.32). Catalysed by phosphoenolpyruvate carboxykinase (GTP): F506_02855.

Name of this pathway: Citrate cycle (TCA cycle) - Herbaspirillum hiltneri
KEGG pathway hht00020
Class: Metabolism > Carbohydrate metabolism

The citrate cycle (TCA cycle, Krebs cycle) is an important aerobic pathway for the final steps of the oxidation of carbohydrates and fatty acids. The cycle starts with acetyl-CoA, the activated form of acetate, derived from glycolysis and pyruvate oxidation for carbohydrates and from beta oxidation of fatty acids. The two-carbon acetyl group in acetyl-CoA is transferred to the four-carbon compound of oxaloacetate to form the six-carbon compound of citrate. In a series of reactions two carbons in citrate are oxidized to CO2 and the reaction pathway supplies NADH for use in the oxidative phosphorylation and other metabolic processes. The pathway also supplies important precursor metabolites including 2-oxoglutarate. At the end of the cycle the remaining four-carbon part is transformed back to oxaloacetate. According to the genome sequence data, many organisms seem to lack genes for the full cycle, but contain genes for specific segments.

## Modules complete in this genome
- Citrate cycle, first carbon oxidation, oxaloacetate => 2-oxoglutarate (M00010)
- Citrate cycle, second carbon oxidation, 2-oxoglutarate => oxaloacetate (M00011)
- Citrate cycle (TCA cycle, Krebs cycle) (M00009)
- Pyruvate oxidation, pyruvate => acetyl-CoA (M00307)
- Methylcitrate cycle (M00982)
